One subsystem of Path2Models BMID000000141432, a genome-scale metabolic model of Cyanidioschyzon merolae strain 10D: 15 reactions and 13 genes.
The model assigns no subsystems; reactions are grouped by the KEGG pathway of their KEGG reaction, so a group may be only a fragment of its pathway. Arrows are two-way because the pipeline did not curate directions.

1. ATP:(R)-glycerate 3-phosphotransferase, EC 2.7.1.31
   H(+) + 3-phospho-D-glycerate + ADP ⇌ D-glycerate + ATP  (intracellular)
   Genes: CMK141C

2. D-Glyceraldehyde:NAD+ oxidoreductase, EC 1.2.1.3
   H2O + D-glyceraldehyde + NAD(+) ⇌ 2 H(+) + NADH(2-) + D-glycerate  (intracellular)
   Genes: CYME_CMO345C [CMO345C]

3. UDP-sulfoquinovose:diacylglycerol alpha-D-sulfoquinovosyltransferase
   UDP + a sulfoquinovosyldiacylglycerol ⇌ UDP-alpha-D-6-sulfoquinovose + 1,2-diacyl-sn-glycerol  (intracellular)
   Genes: CYME_CMR015C [CMR015C]

4. UDP-6-sulfo-6-deoxyglucose sulfohydrolase, EC 3.13.1.1
   H2O + UDP-alpha-D-6-sulfoquinovose ⇌ UDP-D-glucose(2-) + HSO(3)(-)  (intracellular)
   Genes: CYME_CMR012C [CMR012C]

5. triacylglycerol acylhydrolase, EC 3.1.1.3, 3.1.1.34, 3.1.1.79
   H2O + a triacylglycerol ⇌ H(+) + 1,2-diacyl-sn-glycerol + fatty acid anion  (intracellular)
   Genes: CYME_CMJ049C [CMJ049C]

6. UDPgalactose:1,2-diacylglycerol 3-beta-D-galactosyltransferase, EC 2.4.1.46
   H(+) + UDP + 1,2-diacyl-3-beta-D-galactosyl-sn-glycerol ⇌ 1,2-diacyl-sn-glycerol + UDP-alpha-D-galactose  (intracellular)
   Genes: CYME_CMI271C [CMI271C]

7. 1,2-diacyl-sn-glycerol 3-phosphate phosphohydrolase, EC 3.1.3.4, 3.1.3.81
   1,2-diacyl-sn-glycerol + phosphate ⇌ a 1,2-diacylglycerol-3-phosphate + H2O  (intracellular)
   Genes: CYME_CMN061C [CMN061C]

8. acyl-CoA:1-acyl-sn-glycerol-3-phosphate 2-O-acyltransferase, EC 2.3.1.51
   a 1,2-diacylglycerol-3-phosphate + CoA ⇌ 1-acyl-sn-glycerol 3-phosphate + acyl-CoA  (intracellular)
   Genes: CYME_CMF185C [CMF185C] or CYME_CMI139C [CMI139C] or CYME_CMJ049C [CMJ049C]

9. acyl-CoA:sn-glycerol-3-phosphate 1-O-acyltransferase, EC 2.3.1.15
   CoA + 1-acyl-sn-glycerol 3-phosphate ⇌ acyl-CoA + sn-glycerol 3-phosphate(2-)  (intracellular)
   Genes: CYME_CMA017C [CMA017C] or CYME_CMJ027C [CMJ027C]

10. acyl-CoA:1,2-diacyl-sn-glycerol O-acyltransferase, EC 2.3.1.20
   CoA + a triacylglycerol ⇌ acyl-CoA + 1,2-diacyl-sn-glycerol  (intracellular)
   Genes: CYME_CMJ049C [CMJ049C]

11. 1,2-diacyl-sn-glycerol acylhydrolase, EC 3.1.1.-, 3.1.1.3, 3.1.1.79
   H2O + 1,2-diacyl-sn-glycerol ⇌ H(+) + a monoacylglycerol + fatty acid anion  (intracellular)
   Genes: CYME_CMJ049C [CMJ049C]

12. ATP:1,2-diacylglycerol 3-phosphotransferase, EC 2.7.1.107
   H(+) + a 1,2-diacylglycerol-3-phosphate + ADP ⇌ ATP + 1,2-diacyl-sn-glycerol  (intracellular)
   Genes: CYME_CMN061C [CMN061C]

13. ATP:glycerol 3-phosphotransferase, EC 2.7.1.30
   H(+) + sn-glycerol 3-phosphate(2-) + ADP ⇌ ATP + alditol  (intracellular)
   Genes: CYME_CMJ173C [CMJ173C]

14. Glycerol:NADP+ oxidoreductase, EC 1.1.1.1, 1.1.1.2, 1.1.1.21, 1.1.1.72
   H(+) + D-glyceraldehyde + NADPH ⇌ NADP(+) + alditol  (intracellular)
   Genes: CYME_CMM296C [CMM296C]

15. sn-glycerol-3-phosphate phosphohydrolase, EC 3.1.3.21
   H2O + sn-glycerol 3-phosphate(2-) ⇌ alditol + phosphate  (intracellular)
   Genes: CYME_CMJ173C [CMJ173C]

Genes: CMK141C, CYME_CMR012C, CYME_CMR015C, CYME_CMJ049C, CYME_CMI271C, CYME_CMN061C, CYME_CMF185C, CYME_CMI139C, CYME_CMA017C, CYME_CMJ027C, CYME_CMJ173C, CYME_CMO345C, CYME_CMM296C

Subsystem: Glycerolipid metabolism